A KEGG organism pathway
Organism: Amborella trichopoda (Eukaryotes > Plants > Basal angiosperms > Amborella family)
Genes are placed on KEGG's reference pathway by orthology. The organism may not use every step.

[Reactions]
* Phosphatidylcholine => Linoleate. Phosphatidylcholine + H2O <=> 1-Acyl-sn-glycero-3-phosphocholine + Linoleate (R07064, EC 3.1.1.4). Catalysed by secretory phospholipase A2: PLA2-ALPHA (18422089); TAG lipase / steryl ester hydrolase / phospholipase A2 / LPA acyltransferase: SDP1 (18439178).
* Linoleate => (9Z,11E)-(13S)-13-Hydroperoxyoctadeca-9,11-dienoic acid. Linoleate + Oxygen <=> (9Z,11E)-(13S)-13-Hydroperoxyoctadeca-9,11-dienoic acid (R03626, EC 1.13.11.12). Catalysed by lipoxygenase: 18439494, 18439842, 18439847, LOX6 (18442037), 18448550.
* Linoleate => 9(S)-HPODE. Linoleate + Oxygen <=> 9(S)-HPODE (R07057, EC 1.13.11.58). Catalysed by linoleate 9S-lipoxygenase: LOX1 (18428895), 18439893.

Name of this pathway: Linoleic acid metabolism - Amborella trichopoda
KEGG pathway atr00591
Class: Metabolism > Lipid metabolism
